# Aminobenzoate degradation - Brevibacterium linens BS258
KEGG pathway bly00627
Organism: Brevibacterium linens BS258 (Prokaryotes > Bacteria > Actinomycetota > Brevibacterium)
The steps and any description are KEGG's general ones. This genome's genes are matched to them by orthology.
Class: Metabolism > Xenobiotics biodegradation and metabolism

[Reactions]
4-Hydroxybenzaldehyde => 4-Hydroxybenzoate. 4-Hydroxybenzaldehyde + NAD+ + H2O <=> 4-Hydroxybenzoate + NADH + H+ (R01293, EC 1.2.1.28). Catalysed by benzaldehyde dehydrogenase (NAD): A2T55_04280.
4-Hydroxyphenylglyoxylate => 4-Hydroxybenzaldehyde. 4-Hydroxyphenylglyoxylate <=> 4-Hydroxybenzaldehyde + CO2 (R02672, EC 4.1.1.7). Catalysed by benzoylformate decarboxylase: A2T55_12290.
alpha-Oxo-benzeneacetic acid => Benzaldehyde. alpha-Oxo-benzeneacetic acid <=> Benzaldehyde + CO2 (R01764, EC 4.1.1.7). Catalysed by benzoylformate decarboxylase: A2T55_12290.
Benzaldehyde => Benzoate. Benzaldehyde + NAD+ + H2O <=> Benzoate + NADH + H+ (R01419, EC 1.2.1.28). Catalysed by benzaldehyde dehydrogenase (NAD): A2T55_04280.
Phenol => Catechol. Phenol + Oxygen + NADPH + H+ <=> Catechol + NADP+ + H2O (R00815, EC 1.14.13.7). Catalysed by phenol 2-monooxygenase (NADPH): A2T55_04335.
Crotonoyl-CoA => (S)-3-Hydroxybutanoyl-CoA. (S)-3-Hydroxybutanoyl-CoA <=> Crotonoyl-CoA + H2O (R03026, EC 4.2.1.17). Catalysed by enoyl-CoA hydratase: A2T55_06155.
Benzonitrile => Benzoate. Benzonitrile + 2 H2O <=> Benzoate + Ammonia (R05591, EC 3.5.5.1). Catalysed by nitrilase: A2T55_01845.
Benzamide => Benzoate. Benzamide + H2O <=> Benzoate + Ammonia (R05590, EC 3.5.1.4). Catalysed by amidase: A2T55_04820, A2T55_09155, A2T55_15935.
